FAD biosynthesis in Frateuria aurantia DSM 6220

Class: Cofactor biosynthesis. Proteins placed by automatic annotation (unreviewed entries).

Sub-pathway: FAD from FMN
Step 1 of 1: FAD synthase (EC 2.7.7.2); riboflavin kinase (EC 2.7.1.26). Genes: Fraau_2610 (H8KYE9)
  FMN + ATP + H(+) = FAD + diphosphate [RHEA:17237]
  riboflavin + ATP = FMN + ADP + H(+) [RHEA:14357]
